Cell cycle organisation > cell cycle control > cyclin-dependent regulation > cyclin activities > cyclin (CYCB)
Phyllostachys edulis, MapMan bin assignment (PLAZA 5.0)

Identifier: 13.1.1.1.2
Parent bin: Cell cycle organisation > cell cycle control > cyclin-dependent regulation > cyclin activities

Genes assigned to this bin (12):
- PH02Gene04532
- PH02Gene02370
- PH02Gene38067
- PH02Gene31593
- PH02Gene35175
- PH02Gene37929
- PH02Gene29452
- PH02Gene12797
- PH02Gene01854
- PH02Gene00536
- PH02Gene43240
- PH02Gene02703
